L-methionine biosynthesis via de novo pathway in Natronomonas pharaonis DSM 2160

Class: Amino-acid biosynthesis. Proteins placed by automatic annotation (unreviewed entries).

Sub-pathway: L-homoserine from L-aspartate
Step 1 of 3: aspartate kinase (EC 2.7.2.4). Genes: lysC (NP_0550A, A0A1U7ETV6)
  L-aspartate + ATP = 4-phospho-L-aspartate + ADP [RHEA:23776]

Not placed at a step:
Other members. Genes: hom (NP_0302A, A0A1U7ETK5), metE1 (NP_3670A, A0A1U7EXM9)
